Pathway: Arginine biosynthesis - Gloeothece citriformis
KEGG pathway cyc00220
Organism: Gloeothece citriformis (Prokaryotes > Bacteria > Cyanobacteriota > Gloeothece)
Derived from the reference map by orthology, which does not show that the pathway is active here.
Class: Metabolism > Amino acid metabolism

Ornithine-ammonia cycle (module M00978, complete in this genome):
1) Ammonia => L-Glutamine. ATP + L-Glutamate + Ammonia <=> ADP + Orthophosphate + L-Glutamine (R00253, EC 6.3.1.2). Catalysed by glutamine synthetase: PCC7424_2203.
2) L-Glutamine => Carbamoyl phosphate. 2 ATP + L-Glutamine + HCO3- + H2O <=> 2 ADP + Orthophosphate + L-Glutamate + Carbamoyl phosphate (R00575, EC 6.3.5.5). Catalysed by carbamoyl-phosphate synthase large subunit: PCC7424_5230; carbamoyl-phosphate synthase small subunit: PCC7424_3196.
3) Carbamoyl phosphate => L-Citrulline. Carbamoyl phosphate + L-Ornithine <=> Orthophosphate + L-Citrulline (R01398, EC 2.1.3.3). Catalysed by ornithine carbamoyltransferase: PCC7424_2652.
4) L-Citrulline => N-(L-Arginino)succinate. ATP + L-Citrulline + L-Aspartate <=> AMP + Diphosphate + N-(L-Arginino)succinate (R01954, EC 6.3.4.5). Catalysed by argininosuccinate synthase: PCC7424_0369.
5) N-(L-Arginino)succinate => L-Arginine. N-(L-Arginino)succinate <=> Fumarate + L-Arginine (R01086, EC 4.3.2.1). Catalysed by argininosuccinate lyase: PCC7424_2889.
6) L-Arginine => CO2 + Ammonia. L-Arginine + 2 H2O <=> L-Ornithine + CO2 + 2 Ammonia (R13308, EC 3.5.3.27). Catalysed by arginine dihydrolase / ornithine cyclodeaminase: PCC7424_3232.

Ornithine biosynthesis, glutamate => ornithine (module M00028, complete in this genome):
1) L-Glutamate => N-Acetyl-L-glutamate. Acetyl-CoA + L-Glutamate <=> CoA + N-Acetyl-L-glutamate (R00259, EC 2.3.1.1). Catalysed by amino-acid N-acetyltransferase: PCC7424_4794; glutamate N-acetyltransferase / amino-acid N-acetyltransferase: PCC7424_3560.
2) N-Acetyl-L-glutamate => N-Acetyl-L-glutamate 5-phosphate. ATP + N-Acetyl-L-glutamate <=> ADP + N-Acetyl-L-glutamate 5-phosphate (R02649, EC 2.7.2.8). Catalysed by acetylglutamate kinase: PCC7424_0028.
3) N-Acetyl-L-glutamate 5-phosphate => N-Acetyl-L-glutamate 5-semialdehyde. N-Acetyl-L-glutamate 5-semialdehyde + Orthophosphate + NADP+ <=> N-Acetyl-L-glutamate 5-phosphate + NADPH + H+ (R03443, EC 1.2.1.38). Catalysed by N-acetyl-gamma-glutamyl-phosphate reductase: PCC7424_2047.
4) N-Acetyl-L-glutamate 5-semialdehyde => N-Acetylornithine. N-Acetylornithine + 2-Oxoglutarate <=> N-Acetyl-L-glutamate 5-semialdehyde + L-Glutamate (R02283, EC 2.6.1.11). Catalysed by acetylornithine/N-succinyldiaminopimelate aminotransferase: PCC7424_5154.
5) N-Acetylornithine <=> L-Ornithine. N-Acetylornithine + L-Glutamate <=> L-Ornithine + N-Acetyl-L-glutamate (R02282, EC 2.3.1.35). Catalysed by glutamate N-acetyltransferase / amino-acid N-acetyltransferase: PCC7424_3560.

Further reactions:
  L-Glutamate <=> Ammonia. L-Glutamate + NADP+ + H2O <=> 2-Oxoglutarate + Ammonia + NADPH + H+ (R00248, EC 1.4.1.4). Catalysed by glutamate dehydrogenase (NADP+): PCC7424_1597.
  L-Glutamine => Ammonia. L-Glutamine + H2O <=> L-Glutamate + Ammonia (R00256, EC 3.5.1.2, 6.3.5.5). Catalysed by glutaminase: PCC7424_0451, PCC7424_1640; carbamoyl-phosphate synthase large subunit: PCC7424_5230; carbamoyl-phosphate synthase small subunit: PCC7424_3196; phosphoribosylformylglycinamidine synthase subunit PurQ / glutaminase: PCC7424_2250.
  Urea => Ammonia + HCO3-. Urea + 2 H2O <=> HCO3- + 2 Ammonia (R13420, EC 3.5.1.5). Catalysed by urease subunit alpha: PCC7424_4417; urease subunit beta: PCC7424_4412; urease subunit gamma: PCC7424_4411.
  2-Oxoglutarate => L-Glutamate. L-Aspartate + 2-Oxoglutarate <=> Oxaloacetate + L-Glutamate (R00355, EC 2.6.1.1). Catalysed by aspartate aminotransferase: PCC7424_4784.

Modules complete in this genome:
  Ornithine biosynthesis, glutamate => ornithine (M00028)
  Arginine biosynthesis, ornithine => arginine (M00844)
  Ornithine-ammonia cycle (M00978)
